Enzyme: Phlpp1
Organism: Mus musculus (translated from human by orthology)
Modification: phosphorylation
Protein name: PH domain leucine-rich repeat-containing protein phosphatase 1

Substrates and sites (the sources may list a subunit or partner of the modifying enzyme):
- Akt1: Ser473 [KEA, REACH, Reactome, SIGNOR; PMID 15899889, 15808505, 19261608, 20576936]
- Akt2: Ser474 [KEA, REACH, Reactome, SIGNOR; PMID 11507039, 19261608, 20576936]
- Akt3: Ser472 [KEA, Reactome, SIGNOR; PMID 9512493, 19261608]
- Prkca: Ser657 [SIGNOR; PMID 18162466]
- Prkcb: Ser661 [SIGNOR; PMID 18162466]
- Raf1: Ser338 [SIGNOR; PMID 24530606]
- Rps6kb1: Thr390 [SIGNOR; PMID 21986499]
- Stk4: Thr387 [SIGNOR; PMID 20513427]